S-adenosyl-L-methionine biosynthesis in Pseudomonas moraviensis

Class: Amino-acid biosynthesis. Proteins placed by automatic annotation (unreviewed entries).

Sub-pathway: S-adenosyl-L-methionine from L-methionine
Step 1 of 1: methionine adenosyltransferase (EC 2.5.1.6). Genes: metK (CKQ80_15960, A0A2A2PMQ5)
  L-methionine + ATP + H2O = S-adenosyl-L-methionine + phosphate + diphosphate [RHEA:21080]
